EMBL GEMs Planctomicrobium piriforme DSM 26348: Aromatic Compound degradation
Organism: Planctomicrobium piriforme DSM 26348
3 reactions and 1 gene.
The model file names no subsystems; reactions are grouped by the subsystem or pathway that their identifiers have in BiGG, VMH, KEGG or MetaCyc, so a group may be only a fragment of its pathway.

1. Benzoate CoA ligase (BCOALIG), EC 6.2.1.25
   ATP + Coenzyme A + 4 H+ + Benzoate → AMP + Diphosphate + Benzoyl-CoA  (cytosol)

2. Succinyl:benzoate CoA transferase (SUCBZT1)
   4 H+ + Succinyl-CoA + Benzoate ⇌ Succinate + Benzoyl-CoA  (cytosol)
   Genes: WP_092050262.1

3. Succinyl:4-hydroxybenzoate CoA transferase (SUCBZT2)
   4-Hydroxybenzoate + Succinyl-CoA ⇌ Succinate + 4 hydroxybenoyl CoA  (cytosol)
   Genes: WP_092050262.1